# M569_03044 targets

Organism: Genlisea aurea
Source: PlantRegMap
Method: promoter scan with the factor's binding motif, no further support

Genes with the motif in their promoter (499):
M569_07481, M569_00357, M569_02291, M569_05221, M569_05180, M569_09033, M569_00227, M569_02261, M569_09556, M569_07898, M569_13533, M569_08730, M569_04649, M569_02891, M569_03362, M569_14559, M569_00344, M569_05172, M569_00872, M569_09374, M569_01955, M569_08144, M569_13275, M569_07821, M569_09441,
M569_06518, M569_16724, M569_04926, M569_04008, M569_06742, M569_09883, M569_06879, M569_08176, M569_00384, M569_12563, M569_08705, M569_03096, M569_06828, M569_02232, M569_12659, M569_16114, M569_01936, M569_04435, M569_01419, M569_02279, M569_08324, M569_15163, M569_00117, M569_00585, M569_11961,
M569_02711, M569_08633, M569_00903, M569_04340, M569_14193, M569_11901, M569_12534, M569_10951, M569_06965, M569_04006, M569_14106, M569_14173, M569_17321, M569_08260, M569_02692, M569_05225, M569_02100, M569_12927, M569_10387, M569_06823, M569_09544, M569_02918, M569_05467, M569_15617, M569_03112,
M569_04821, M569_07091, M569_09480, M569_02217, M569_12871, M569_09907, M569_02043, M569_14064, M569_01198, M569_10726, M569_07659, M569_07199, M569_16497, M569_15158, M569_11543, M569_02538, M569_04540, M569_15520, M569_00905, M569_02632, M569_00628, M569_17638, M569_16806, M569_07761, M569_02808,
M569_12406, M569_09209, M569_02876, M569_00472, M569_16069, M569_00709, M569_01285, M569_08952, M569_00755, M569_03763, M569_03278, M569_08666, M569_16236, M569_06805, M569_04512, M569_03294, M569_15976, M569_08021, M569_06451, M569_16924, M569_10324, M569_15281, M569_12465, M569_02107, M569_01225,
M569_01837, M569_09664, M569_08381, M569_14252, M569_00559, M569_17739, M569_15536, M569_02810, M569_00521, M569_06867, M569_01477, M569_09957, M569_09066, M569_08923, M569_11760, M569_09915, M569_03920, M569_14838, M569_09089, M569_08484, M569_06666, M569_05399, M569_14672, M569_08309, M569_13803,
M569_06351, M569_03224, M569_14125, M569_16128, M569_13736, M569_07965, M569_15566, M569_07656, M569_16835, M569_07407, M569_11843, M569_10280, M569_00493, M569_12482, M569_03953, M569_15905, M569_10497, M569_06926, M569_05754, M569_08187, M569_02729, M569_11158, M569_11730, M569_10230, M569_02688,
M569_05032, M569_02805, M569_13207, M569_04035, M569_17405, M569_07055, M569_04669, M569_15974, M569_16066, M569_07267, M569_15792, M569_06020, M569_03827, M569_09730, M569_05801, M569_03351, M569_09478, M569_15149, M569_17176, M569_15570, M569_01852, M569_17310, M569_17615, M569_17157, M569_01582,
M569_10134, M569_02803, M569_03915, M569_17742, M569_07610, M569_16185, M569_08349, M569_00333, M569_07475, M569_04585, M569_09911, M569_06699, M569_04108, M569_10150, M569_01452, M569_06319, M569_13668, M569_14047, M569_05020, M569_15098, M569_05151, M569_13892, M569_04933, M569_04372, M569_06788,
M569_14558, M569_15138, M569_05201, M569_00823, M569_10917, M569_08334, M569_14245, M569_02338, M569_12772, M569_05061, M569_16033, M569_04360, M569_01903, M569_11963, M569_05174, M569_15468, M569_04749, M569_04755, M569_11351, M569_15956, M569_13184, M569_16717, M569_16241, M569_11148, M569_02728,
M569_12701, M569_02614, M569_06038, M569_02288, M569_11631, M569_02231, M569_00463, M569_03795, M569_15147, M569_08822, M569_04766, M569_03097, M569_11713, M569_05291, M569_12174, M569_16148, M569_14074, M569_00148, M569_09306, M569_02316, M569_04002, M569_08235, M569_04138, M569_05779, M569_00490,
M569_08875, M569_17134, M569_17394, M569_11473, M569_15552, M569_03709, M569_04704, M569_06313, M569_17182, M569_04473, M569_02680, M569_06936, M569_06160, M569_11398, M569_14997, M569_13113, M569_14686, M569_06078, M569_10010, M569_05855, M569_12717, M569_15383, M569_09010, M569_04076, M569_04117,
M569_15624, M569_06920, M569_09823, M569_02540, M569_04235, M569_08625, M569_01268, M569_09108, M569_01973, M569_07376, M569_13073, M569_12559, M569_09731, M569_03700, M569_11237, M569_00881, M569_02277, M569_03147, M569_05043, M569_03384, M569_11102, M569_07516, M569_15019, M569_01734, M569_02038,
M569_10617, M569_04573, M569_06999, M569_14186, M569_09634, M569_03638, M569_15210, M569_06939, M569_15108, M569_15615, M569_06040, M569_10188, M569_07817, M569_14459, M569_14928, M569_01317, M569_16314, M569_14919, M569_15445, M569_06134, M569_06105, M569_05251, M569_01258, M569_14477, M569_06674,
M569_00029, M569_01028, M569_03065, M569_11578, M569_16749, M569_13513, M569_16634, M569_08166, M569_00796, M569_13714, M569_02537, M569_03838, M569_07904, M569_05057, M569_07893, M569_06769, M569_14653, M569_16288, M569_15813, M569_13324, M569_08333, M569_14411, M569_12506, M569_10023, M569_07976,
M569_10921, M569_11997, M569_02507, M569_03073, M569_02233, M569_07570, M569_15729, M569_08328, M569_12485, M569_09239, M569_15092, M569_15731, M569_03715, M569_07101, M569_14615, M569_15667, M569_08556, M569_10069, M569_07246, M569_10493, M569_01816, M569_14087, M569_09850, M569_06901, M569_07541,
M569_03295, M569_07057, M569_10978, M569_01572, M569_01478, M569_07013, M569_00606, M569_03022, M569_04577, M569_03425, M569_14443, M569_13890, M569_16070, M569_05047, M569_06101, M569_12142, M569_07934, M569_11397, M569_02268, M569_09076, M569_12335, M569_16025, M569_01733, M569_02814, M569_12721,
M569_03608, M569_02393, M569_10272, M569_03967, M569_03942, M569_13943, M569_10517, M569_03072, M569_17390, M569_00850, M569_13300, M569_09905, M569_04730, M569_14312, M569_00114, M569_04033, M569_06651, M569_15411, M569_04668, M569_17035, M569_04298, M569_10710, M569_13454, M569_12442, M569_04511,
M569_00373, M569_17270, M569_11737, M569_16393, M569_13272, M569_03068, M569_01355, M569_06849, M569_09373, M569_12416, M569_15762, M569_13217, M569_11259, M569_14811, M569_06312, M569_00337, M569_07969, M569_09718, M569_14837, M569_05873, M569_16571, M569_15263, M569_09439, M569_08232, M569_07935,
M569_00492, M569_14259, M569_09333, M569_06521, M569_06712, M569_04505, M569_15327, M569_06371, M569_12779, M569_00731, M569_11577, M569_05059, M569_04065, M569_00244, M569_11499, M569_12029, M569_00168, M569_12025, M569_09068, M569_11143, M569_04531, M569_09787, M569_16428, M569_03345
